# Protein biosynthesis > ribosome biogenesis > large ribosomal subunit (LSU) > LSU processome > pre-60S ribosomal subunit nuclear export > NOC export complexes > component NOC1/SWA2

Organism: Solanum tuberosum
Source: MapMan bin assignment (PLAZA 5.0)

Genes assigned to this bin (1):
- PGSC0003DMG400009145

Identifier: 17.1.2.2.2.1.1
Parent bin: Protein biosynthesis > ribosome biogenesis > large ribosomal subunit (LSU) > LSU processome > pre-60S ribosomal subunit nuclear export > NOC export complexes
